NAD metabolism in Bacteroides fragilis BOB25
Subsystem of AGORA2 Bacteroides fragilis BOB25, a genome-scale metabolic model of Bacteroides fragilis BOB25, version 2.01. It holds 15 reactions and 14 genes.

reaction | equation | compartment | EC | gene rule | PMID
L-aspartate oxidase | L-aspartate + Water + O2 => Hydrogen peroxide + Ammonium + Oxaloacetate | cytosol | 1.4.3.16 | Bacteroides_fragilis_BOB25__.RAST.CDS.4601 | -
L-aspartate oxidase | L-aspartate + Fumarate => proton + Iminoaspartate + Succinate | cytosol | 1.4.3.16 | - | -
quinolinate synthase | Dihydroxyacetone phosphate + Iminoaspartate => 2 Water + hydrogenphosphate + quinolinate(2-) | cytosol | 4.1.99.- | Bacteroides_fragilis_BOB25__.RAST.CDS.4580 | -
Nicotinate-Nucleotide Diphosphorylase (Carboxylating) | 2 proton + 5-Phospho-alpha-D-ribose 1-diphosphate + quinolinate(2-) => Carbon dioxide + Nicotinate D-ribonucleotide + Diphosphate | cytosol | 2.4.2.19 | Bacteroides_fragilis_BOB25__.RAST.CDS.1324 | -
Nicotinate-Nucleotide Adenylyltransferase | ATP + proton + Nicotinate D-ribonucleotide => Deamino-NAD+ + Diphosphate | cytosol | 2.7.7.1, 2.7.7.18 | Bacteroides_fragilis_BOB25__.RAST.CDS.3600 | -
NAD synthase (nh3) | ATP + Deamino-NAD+ + Ammonium => AMP + proton + Nicotinamide adenine dinucleotide + Diphosphate | cytosol | 6.3.1.5, 6.3.5.1 | Bacteroides_fragilis_BOB25__.RAST.CDS.2945 | -
NAD Synthase (Glutamine-Hydrolysing) | ATP + Deamino-NAD+ + L-glutamine + Water => AMP + L-glutamate + proton + Nicotinamide adenine dinucleotide + Diphosphate | cytosol | 6.3.5.1 | Bacteroides_fragilis_BOB25__.RAST.CDS.2945 | -
Nicotinate-nucleotide dimethylbenzimidazole phosphoribosyltransferase | 5,6-Dimethylbenzimidazole + Nicotinate D-ribonucleotide => N1-(5-Phospho-alpha-D-ribosyl)-5,6-dimethylbenzimidazole + proton + Nicotinate | cytosol | 2.4.2.21 | Bacteroides_fragilis_BOB25__.RAST.CDS.2333 | -
NAPRTase | proton + Nicotinate + 5-Phospho-alpha-D-ribose 1-diphosphate => Nicotinate D-ribonucleotide + Diphosphate | cytosol | 2.4.2.11 | Bacteroides_fragilis_BOB25__.RAST.CDS.3422 | -
Nicotinate D-Ribonucleotide Phosphohydrolase | Water + Nicotinate D-ribonucleotide => Nicotinate D-ribonucleoside + hydrogenphosphate | cytosol | 3.1.3.-, 3.1.3.5 | Bacteroides_fragilis_BOB25__.RAST.CDS.429 or Bacteroides_fragilis_BOB25__.RAST.CDS.2743 or Bacteroides_fragilis_BOB25__.RAST.CDS.430 or Bacteroides_fragilis_BOB25__.RAST.CDS.1660 | -
nucleotide phosphatase | proton + Nicotinate + alpha-D-Ribose 1-phosphate <=> Nicotinate D-ribonucleoside + hydrogenphosphate | cytosol | 2.4.2.1 | Bacteroides_fragilis_BOB25__.RAST.CDS.1096 or Bacteroides_fragilis_BOB25__.RAST.CDS.3348 | -
L-aspartate oxidase | L-aspartate + O2 => Hydrogen peroxide + proton + Iminoaspartate | cytosol | 1.4.3.16 | Bacteroides_fragilis_BOB25__.RAST.CDS.4601 | -
NAD Kinase | ATP + Nicotinamide adenine dinucleotide => ADP + proton + Nicotinamide adenine dinucleotide phosphate | cytosol | 2.7.1.23 | Bacteroides_fragilis_BOB25__.RAST.CDS.3861 | -
NAD kinase (dTTP) | dTTP + Nicotinamide adenine dinucleotide => dTDP + proton + Nicotinamide adenine dinucleotide phosphate | cytosol | 2.7.1.23 | Bacteroides_fragilis_BOB25__.RAST.CDS.3861 | -
Purine-Nucleoside Phosphorylase | hydrogenphosphate + N-Ribosylnicotinamide <=> proton + Nicotinamide + alpha-D-Ribose 1-phosphate | cytosol | 2.4.2.-, 2.4.2.1 | (Bacteroides_fragilis_BOB25__.RAST.CDS.1096 or Bacteroides_fragilis_BOB25__.RAST.CDS.3348) or Bacteroides_fragilis_BOB25__.RAST.CDS.3348 | -

Genes: Bacteroides_fragilis_BOB25__.RAST.CDS.4601, Bacteroides_fragilis_BOB25__.RAST.CDS.3861, Bacteroides_fragilis_BOB25__.RAST.CDS.2945, Bacteroides_fragilis_BOB25__.RAST.CDS.3422, Bacteroides_fragilis_BOB25__.RAST.CDS.3600, Bacteroides_fragilis_BOB25__.RAST.CDS.2333, Bacteroides_fragilis_BOB25__.RAST.CDS.1324, Bacteroides_fragilis_BOB25__.RAST.CDS.1096, Bacteroides_fragilis_BOB25__.RAST.CDS.3348, Bacteroides_fragilis_BOB25__.RAST.CDS.429, Bacteroides_fragilis_BOB25__.RAST.CDS.2743, Bacteroides_fragilis_BOB25__.RAST.CDS.430, Bacteroides_fragilis_BOB25__.RAST.CDS.1660, Bacteroides_fragilis_BOB25__.RAST.CDS.4580